L-isoleucine biosynthesis in Mycobacterium heckeshornense

Class: Amino-acid biosynthesis. Proteins placed by automatic annotation (unreviewed entries).

Sub-pathway: 2-oxobutanoate from L-threonine
Step 1 of 1: threonine ammonia-lyase (EC 4.3.1.19). Genes: ilvA (MHEC_25840, A0A7R7GUG9)
  L-threonine = 2-oxobutanoate + NH4(+) [RHEA:22108]

Sub-pathway: L-isoleucine from 2-oxobutanoate
Step 1 of 4: acetolactate synthase (EC 2.2.1.6). Genes: MHEC_47630 (A0A2G8B3M2), ilvB (MHEC_34680, A0A2G8BAB3), ilvH (MHEC_34670, A0A2G8BAB9), ilvG (MHEC_23790, A0A2G8BDQ4), MHEC_39770 (A0A2G8BIP6), MHEC_05080 (A0A2I3EVL3), ilvX (MHEC_04970, A0A7R7GRC4), MHEC_45920 (A0A7R7GZ11)
  2 pyruvate + H(+) = (2S)-2-acetolactate + CO2 [RHEA:25249]
Step 2 of 4: ketol-acid reductoisomerase (NADP(+)) (EC 1.1.1.86); ketol-acid reductoisomerase [NAD(P)(+)] (EC 1.1.1.383). Genes: ilvC (MHEC_34660, A0A2I3EX95)
  (2R)-2,3-dihydroxy-3-methylbutanoate + NADP(+) = (2S)-2-acetolactate + NADPH + H(+) [RHEA:22068]
  (2R,3R)-2,3-dihydroxy-3-methylpentanoate + NADP(+) = (S)-2-ethyl-2-hydroxy-3-oxobutanoate + NADPH + H(+) [RHEA:13493]
Step 3 of 4: dihydroxy-acid dehydratase (EC 4.2.1.9). Genes: ilvD (MHEC_46550, A0A2I3EWU9)
  (2R)-2,3-dihydroxy-3-methylbutanoate = 3-methyl-2-oxobutanoate + H2O [RHEA:24809]
  (2R,3R)-2,3-dihydroxy-3-methylpentanoate = (S)-3-methyl-2-oxopentanoate + H2O [RHEA:27694]
Step 4 of 4: branched-chain-amino-acid transaminase (EC 2.6.1.42). Genes: ilvE (MHEC_20030, A0A2G8B107)
  L-leucine + 2-oxoglutarate = 4-methyl-2-oxopentanoate + L-glutamate [RHEA:18321]
  L-isoleucine + 2-oxoglutarate = (S)-3-methyl-2-oxopentanoate + L-glutamate [RHEA:24801]
  L-valine + 2-oxoglutarate = 3-methyl-2-oxobutanoate + L-glutamate [RHEA:24813]
